Folate biosynthesis in Endozoicomonas euniceicola EF212

Genome GCF_025562755.1 (Gammaproteobacteria); 8 of 9 orthologous groups present.

- FolE, GTP cyclohydrolase I (COG0302; EC 3.5.4.16): NX720_RS16340 (WP_262595945.1, 219 aa)
  GTP + H2O = 7,8-dihydroneopterin 3'-triphosphate + formate + H(+)
- NIF3, GTP cyclohydrolase II (COG0327; EC 3.5.4.16): NX720_RS16480 (WP_318654051.1, 252 aa)
  GTP + H2O = 7,8-dihydroneopterin 3'-triphosphate + formate + H(+)
- PhoA, Alkaline phosphatase (COG1785; EC 3.1.3.1): NX720_RS11345 (WP_262601221.1, 466 aa)
  a phosphate monoester + H2O = an alcohol + phosphate
- FolB, Dihydroneopterin aldolase (COG1539; EC 4.1.2.25): NX720_RS15095 (WP_262595627.1, 127 aa)
  7,8-dihydroneopterin = 6-hydroxymethyl-7,8-dihydropterin + glycolaldehyde
- FolK, 7,8-dihydro-6-hydroxymethylpterin-pyrophosphokinase (COG0801; EC 2.7.6.3): NX720_RS12855 (WP_262601493.1, 169 aa), NX720_RS15100 (WP_262595628.1, 150 aa)
  6-hydroxymethyl-7,8-dihydropterin + ATP = (7,8-dihydropterin-6-yl)methyl diphosphate + AMP + H(+)
- FolP, Dihydropteroate synthase (COG0294; EC 2.5.1.15): NX720_RS14900 (WP_262601587.1, 282 aa)
  (7,8-dihydropterin-6-yl)methyl diphosphate + 4-aminobenzoate = 7,8-dihydropteroate + diphosphate
- FolC, Folylpolyglutamate synthase/Dihydrofolate synthase (COG0285; EC 6.3.2.12;EC 6.3.2.17): NX720_RS00420 (WP_262598727.1, 437 aa)
  7,8-dihydropteroate + L-glutamate + ATP = 7,8-dihydrofolate + ADP + phosphate + H(+); (6S)-5,6,7,8-tetrahydrofolyl-(gamma-L-Glu)(n) + L-glutamate + ATP = (6S)-5,6,7,8-tetrahydrofolyl-(gamma-L-Glu)(n+1) + ADP + phosphate + H(+)
- FolA, Dihydrofolate reductase (COG0262; EC 1.5.1.3): NX720_RS13515 (WP_262595336.1, 169 aa)
  (6S)-5,6,7,8-tetrahydrofolate + NADP(+) = 7,8-dihydrofolate + NADPH + H(+)
Not found in this genome: FolE2 (COG1469)
